Pathway: Ribosome - Blastococcus brunescens
KEGG pathway bbrg03010
Organism: Blastococcus brunescens (Prokaryotes > Bacteria > Actinomycetota > Blastococcus)
Genes are placed on KEGG's reference pathway by orthology. The organism may not use every step.
Class: Genetic Information Processing > Translation

Genes
- U6N30_13230: 16S ribosomal RNA [K01977]
- U6N30_21110: 16S ribosomal RNA [K01977]
- U6N30_31130: 16S ribosomal RNA [K01977]
- U6N30_13235: 23S ribosomal RNA [K01980]
- U6N30_21105: 23S ribosomal RNA [K01980]
- U6N30_31135: 23S ribosomal RNA [K01980]
- rpsA (U6N30_12060): 30S ribosomal protein S1 [K02945]
- rpsB (U6N30_21430): 30S ribosomal protein S2 [K02967]
- rpsC (U6N30_25150): 30S ribosomal protein S3 [K02982]
- rpsD (U6N30_25035): 30S ribosomal protein S4 [K02986]
- rpsD (U6N30_31060): 30S ribosomal protein S4 [K02986]
- rpsF (U6N30_29720): 30S ribosomal protein S6 [K02990]
- rpsG (U6N30_25205): 30S ribosomal protein S7 [K02992]
- rpsH (U6N30_25110): 30S ribosomal protein S8 [K02994]
- rpsJ (U6N30_25185): 30S ribosomal protein S10 [K02946]
- rpsL (U6N30_25210): 30S ribosomal protein S12 [K02950]
- rpsM (U6N30_25045): 30S ribosomal protein S13 [K02952]
- rpsO (U6N30_21165): 30S ribosomal protein S15 [K02956]
- U6N30_21565: hypothetical protein [K02959]
- rpsQ (U6N30_25135): 30S ribosomal protein S17 [K02961]
- rpsR (U6N30_29710): 30S ribosomal protein S18 [K02963]
- rpsS (U6N30_25160): 30S ribosomal protein S19 [K02965]
- rpsT (U6N30_07995): 30S ribosomal protein S20 [K02968]
- rplA (U6N30_25370): 50S ribosomal protein L1 [K02863]
- rplC (U6N30_25180): 50S ribosomal protein L3 [K02906]
- rplD (U6N30_25175): 50S ribosomal protein L4 [K02926]
- rplE (U6N30_25120): 50S ribosomal protein L5 [K02931]
- rplF (U6N30_25105): 50S ribosomal protein L6 [K02933]
- rplI (U6N30_29705): 50S ribosomal protein L9 [K02939]
- rplJ (U6N30_25365): 50S ribosomal protein L10 [K02864]
- rplM (U6N30_24955): 50S ribosomal protein L13 [K02871]
- rplN (U6N30_25130): 50S ribosomal protein L14 [K02874]
- rplO (U6N30_25085): 50S ribosomal protein L15 [K02876]
- rplP (U6N30_25145): 50S ribosomal protein L16 [K02878]
- rplR (U6N30_25100): 50S ribosomal protein L18 [K02881]
- rplS (U6N30_21540): 50S ribosomal protein L19 [K02884]
- rplT (U6N30_13100): 50S ribosomal protein L20 [K02887]
- rplU (U6N30_07720): 50S ribosomal protein L21 [K02888]
- rplW (U6N30_25170): 50S ribosomal protein L23 [K02892]
- rplX (U6N30_25125): 50S ribosomal protein L24 [K02895]
- U6N30_02690: 50S ribosomal protein L25/general stress protein Ctc [K02897]
- rpmA (U6N30_07725): 50S ribosomal protein L27 [K02899]
- rpmC (U6N30_25140): 50S ribosomal protein L29 [K02904]
- rpmD (U6N30_25090): 50S ribosomal protein L30 [K02907]
- rpmE (U6N30_22680): 50S ribosomal protein L31 [K02909]
- rpmF (U6N30_21715): 50S ribosomal protein L32 [K02911]
- rpmG (U6N30_25420): 50S ribosomal protein L33 [K02913]
- rpmH (U6N30_29940): 50S ribosomal protein L34 [K02914]
- rpmI (U6N30_13095): 50S ribosomal protein L35 [K02916]
- rpmJ (U6N30_25050): 50S ribosomal protein L36 [K02919]
